One subsystem of 52773.3 (emmamglass/PATHGENN), a genome-scale metabolic model of Schaalia meyeri: 6 reactions and 9 genes.
The model file names no subsystems; reactions are grouped by the subsystem or pathway that their identifiers have in BiGG, VMH, KEGG or MetaCyc, so a group may be only a fragment of its pathway.
Identifiers like dab:AUC44_09205 are KEGG genes, often of other species, which seem to stand in for this genome's matching genes.

- Glyceride + H2O <-> Carboxylic acid + H+ + Glycerol in the cytosol. Monoacylglycerol Acylhydrolase (EC 3.1.1.23, 3.1.1.79), encoded by dab:AUC44_09205 or shy:SHJG_7692.
- ATP + Glycerol <-> ADP + H+ + Glycerol-3-phosphate in the cytosol. ATP:glycerol 3-phosphotransferase (EC 2.7.1.30), encoded by amy:ADJ76_00175.
- Glycerol-3-phosphate + H2O -> Glycerol + Phosphate in the cytosol. Sn-Glycerol-3-Phosphate Phosphohydrolase (EC 3.1.3.21), encoded by apak:AP3564_14910 or soo:FBF35_04930.
- Triglyceride + CoA <-> Acyl-CoA + 1,2-Diacyl-sn-glycerol in the cytosol. Acyl-Coa:1,2-Diacyl-Sn-Glycerol O-Acyltransferase (EC 2.3.1.20), encoded by ace:Acel_0484.
- 1,2-Diacyl-sn-glycerol + ATP <-> 1,2-diacyl-sn-glycerol 3-phosphate + ADP + H+ in the cytosol. ATP:1,2-diacylglycerol 3-phosphotransferase (EC 2.7.1.107), encoded by amy:ADJ76_08135 or amy:ADJ76_04545.
- Diglucosyl-diacylglycerol + Phosphatidylglycerol <-> Glycerophosphoglycoglycerolipid + 1,2-Diacyl-sn-glycerol in the cytosol. Phosphatidylglycerol:Membrane-Derived-Oligosaccharide-D-Glucose Glycerophosphotransferase (EC 2.7.8.20), encoded by orn:DV701_17895.

Subsystem: Glycerolipid metabolism